Organism: Actinoalloteichus hoggarensis. Proteins placed by automatic annotation (unreviewed entries).

Member: glycine hydroxymethyltransferase (EC 2.1.2.1). Genes: glyA (AHOG_06740, A0A221VZR8)
  (6R)-5,10-methylene-5,6,7,8-tetrahydrofolate + glycine + H2O = (6S)-5,6,7,8-tetrahydrofolate + L-serine [RHEA:15481]
Member: methylenetetrahydrofolate reductase (NADH) (EC 1.5.1.54); methylenetetrahydrofolate reductase [NAD(P)H] (EC 1.5.1.20). Genes: metF (AHOG_22670, A0A221W9Z2)
  (6S)-5-methyl-5,6,7,8-tetrahydrofolate + NAD(+) = (6R)-5,10-methylene-5,6,7,8-tetrahydrofolate + NADH + H(+) [RHEA:19821]
Member: methylenetetrahydrofolate dehydrogenase (NADP(+)) (EC 1.5.1.5); methenyltetrahydrofolate cyclohydrolase (EC 3.5.4.9). Genes: folD (AHOG_25460, A0A221WBN9)
  (6R)-5,10-methylene-5,6,7,8-tetrahydrofolate + NADP(+) = (6R)-5,10-methenyltetrahydrofolate + NADPH [RHEA:22812]
  (6R)-5,10-methenyltetrahydrofolate + H2O = (6R)-10-formyltetrahydrofolate + H(+) [RHEA:23700]

Pathway: tetrahydrofolate interconversion (one-carbon metabolism) in Actinoalloteichus hoggarensis.
